A KEGG organism pathway
Organism: Parolsenella catena (Prokaryotes > Bacteria > Actinomycetota > Parolsenella)
The steps and any description are KEGG's general ones. This genome's genes are matched to them by orthology.

## Reactions
  Oxaloacetate + Propanoyl-CoA <=> 2-Methylcitrate. 2-Methylcitrate + CoA <=> Propanoyl-CoA + Oxaloacetate + H2O (R00931, EC 2.3.3.5). Catalysed by 2-methylcitrate synthase: gltA (Pcatena_03170).
  (Z)-But-2-ene-1,2,3-tricarboxylate <=> (2S,3R)-3-Hydroxybutane-1,2,3-tricarboxylate. (2S,3R)-3-Hydroxybutane-1,2,3-tricarboxylate <=> (Z)-But-2-ene-1,2,3-tricarboxylate + H2O (R04425, EC 4.2.1.99). Catalysed by aconitate hydratase A / 2-methylisocitrate dehydratase: acnA (Pcatena_08640).
  Propanoyl phosphate <=> Propanoyl-CoA. Propanoyl-CoA + Orthophosphate <=> Propanoyl phosphate + CoA (R00921, EC 2.3.1.8). Catalysed by phosphate acetyltransferase: eutD (Pcatena_07000).
  2-Oxobutanoate <=> Propanoyl-CoA. 2-Oxobutanoate + CoA <=> Propanoyl-CoA + Formate (R06987, EC 2.3.1.54). Catalysed by formate C-acetyltransferase: pflD_2 (Pcatena_14030).
  Propanoate <=> Propanoyl phosphate. ATP + Propanoate <=> ADP + Propanoyl phosphate (R01353, EC 2.7.2.1). Catalysed by acetate kinase: ackA (Pcatena_06910).
  2-Hydroxybutanoic acid <=> 2-Oxobutanoate. 2-Hydroxybutanoic acid + NAD+ <=> 2-Oxobutanoate + NADH + H+ (R01000, EC 1.1.1.27). Catalysed by L-lactate dehydrogenase: ldh (Pcatena_00310).
  Hydroxyacetone => Propane-1,2-diol. Propane-1,2-diol + NAD+ <=> Hydroxyacetone + NADH + H+ (R10717, EC 1.1.1.6). Catalysed by glycerol dehydrogenase: gldA_2 (Pcatena_12520).
  Propane-1,2-diol <=> (S)-Lactaldehyde. Propane-1,2-diol + NAD+ <=> (S)-Lactaldehyde + NADH + H+ (R02257, EC 1.1.1.77). Catalysed by lactaldehyde reductase: dhaT_1 (Pcatena_12500).
  (S)-Lactaldehyde <=> Methylglyoxal. (S)-Lactaldehyde + NAD+ <=> Methylglyoxal + NADH + H+ (R10715, EC 1.1.1.6). Catalysed by glycerol dehydrogenase: gldA_2.

The pathway described above: Propanoate metabolism - Parolsenella catena
KEGG pathway pcat00640
Class: Metabolism > Carbohydrate metabolism
